Pathway: Histidine metabolism - Thermoplasmatales archaeon BRNA1
KEGG pathway tar00340
Organism: Thermoplasmatales archaeon BRNA1 (Prokaryotes > Archaea > Thermoplasmatota > unclassified Thermoplasmatales)
Derived from the reference map by orthology, which does not show that the pathway is active here.
Only part of this genome's gene assignments is listed here.
Class: Metabolism > Amino acid metabolism

[Reactions]
- 3-(Imidazol-4-yl)-2-oxopropyl phosphate <=> L-Histidinol phosphate. L-Histidinol phosphate + 2-Oxoglutarate <=> 3-(Imidazol-4-yl)-2-oxopropyl phosphate + L-Glutamate (R03243, EC 2.6.1.9). Catalysed by histidinol-phosphate aminotransferase: TALC_00550.
- L-Histidinol => L-Histidinal. L-Histidinol + NAD+ <=> L-Histidinal + NADH + H+ (R03012, EC 1.1.1.23). Catalysed by histidinol dehydrogenase: TALC_00752.
- L-Histidinal => L-Histidine. L-Histidinal + H2O + NAD+ <=> L-Histidine + NADH + H+ (R01163, EC 1.1.1.23). Catalysed by histidinol dehydrogenase: TALC_00752.
